CMP-3-deoxy-D-manno-octulosonate biosynthesis in Mucilaginibacter mali

Class: Nucleotide-sugar biosynthesis. Proteins placed by automatic annotation (unreviewed entries).

Sub-pathway: CMP-3-deoxy-D-manno-octulosonate from 3-deoxy-D-manno-octulosonate and CTP
Step 1 of 1: 3-deoxy-manno-octulosonate cytidylyltransferase (EC 2.7.7.38). Genes: kdsB (HQ865_07635, A0A7D4PT46)
  3-deoxy-alpha-D-manno-oct-2-ulosonate + CTP = CMP-3-deoxy-beta-D-manno-octulosonate + diphosphate [RHEA:23448]
